A KEGG organism pathway
Organism: Candidatus Azobacteroides pseudotrichonymphae (Prokaryotes > Bacteria > Bacteroidota > Azobacteroides)
Projected from a reference pathway through KEGG orthologs, so not all of it need apply to this organism.

Reaction sequence 1 (genes listed for only part of it)
Step 1: D-Glucose 1-phosphate => UDP-glucose. Reaction R00289. No gene is listed for this step.
Step 2: UDP-glucose => Amylose. UDP-glucose + Amylose <=> UDP + Amylose (R00292, EC 2.4.1.11). Catalysed by glycogen synthase: CFPG_506.
Step 3: From the substrate of step 1: D-Glucose 1-phosphate => ADP-glucose. Reaction R00948. No gene is listed for this step.
Step 4: ADP-glucose => Amylose. ADP-glucose + Amylose <=> ADP + Amylose (R02421, EC 2.4.1.21). Catalysed by starch synthase: CFPG_736.
Step 5: Amylose <=> Starch (R02110, EC 2.4.1.18). Catalysed by 1,4-alpha-glucan branching enzyme: CFPG_416.

Reaction sequence 2
Step 1: Starch => D-Glucose 1-phosphate. Starch + Orthophosphate <=> Amylose + D-Glucose 1-phosphate (R02111, EC 2.4.1.1). Catalysed by glycogen phosphorylase: CFPG_661; 4-alpha-glucanotransferase: CFPG_444.
Step 2: D-Glucose 1-phosphate <=> D-Glucose 6-phosphate (R08639, EC 5.4.2.2). Catalysed by phosphoglucomutase: CFPG_637.

Further reactions
D-Glucose => D-Glucose 6-phosphate. ATP + D-Glucose <=> ADP + D-Glucose 6-phosphate (R00299, EC 2.7.1.2). Catalysed by glucokinase: CFPG_325.
D-Glucose 6-phosphate <=> D-Fructose 6-phosphate (R00771, EC 5.3.1.9). Catalysed by glucose-6-phosphate isomerase: CFPG_624.
Starch <=> Dextrin + Maltose (R02112, EC 3.2.1.1). Catalysed by alpha-amylase: CFPG_507.
Maltose => D-Glucose + Amylose. Amylose + n D-Glucose <=> n Maltose (R05196, EC 2.4.1.25). Catalysed by 4-alpha-glucanotransferase: CFPG_444.
Maltodextrin => Maltose. Maltodextrin + H2O <=> Maltose (R11262, EC 3.2.1.1). Catalysed by alpha-amylase: CFPG_507.

This pathway is Starch and sucrose metabolism - Candidatus Azobacteroides pseudotrichonymphae.
KEGG pathway aps00500
Class: Metabolism > Carbohydrate metabolism
